# Ether lipid metabolism - Janthinobacterium svalbardensis
KEGG pathway jsv00565
Organism: Janthinobacterium svalbardensis (Prokaryotes > Bacteria > Betaproteobacteria > Janthinobacterium)
Genes are placed on KEGG's reference pathway by orthology. The organism may not use every step.
Class: Metabolism > Lipid metabolism

Reactions:
* O-1-Alk-1-enyl-2-acyl-sn-glycero-3-phosphoethanolamine => 1-(1-Alkenyl)-sn-glycero-3-phosphoethanolamine. O-1-Alk-1-enyl-2-acyl-sn-glycero-3-phosphoethanolamine + H2O <=> 1-(1-Alkenyl)-sn-glycero-3-phosphoethanolamine + Carboxylate (R07379, EC 3.1.1.4). Catalysed by phospholipase A1/A2: CNX70_16095.
* O-1-Alk-1-enyl-2-acyl-sn-glycero-3-phosphoethanolamine => 1-Alkenyl-2-acylglycerol. O-1-Alk-1-enyl-2-acyl-sn-glycero-3-phosphoethanolamine + H2O <=> 1-Alkenyl-2-acylglycerol + Ethanolamine phosphate (R07381, EC 3.1.4.3). Catalysed by phospholipase C: CNX70_07590.
* 1-Radyl-2-acyl-sn-glycero-3-phosphocholine => 1-Organyl-2-lyso-sn-glycero-3-phosphocholine. 1-Radyl-2-acyl-sn-glycero-3-phosphocholine + H2O <=> 1-Organyl-2-lyso-sn-glycero-3-phosphocholine + Carboxylate (R07387, EC 3.1.1.4). Catalysed by phospholipase A1/A2: CNX70_16095.
* Acylglycerone phosphate => O-Alkylglycerone phosphate. Acylglycerone phosphate + Long-chain alcohol <=> O-Alkylglycerone phosphate + Long-chain acid anion (R04311, EC 2.5.1.26). Catalysed by alkyldihydroxyacetonephosphate synthase: CNX70_10885.
